Homologous recombination - Corynebacterium suranareeae
KEGG pathway csur03440
Organism: Corynebacterium suranareeae (Prokaryotes > Bacteria > Actinomycetota > Corynebacterium)
Projected from a reference pathway through KEGG orthologs, so not all of it need apply to this organism.
Class: Genetic Information Processing > Replication and repair

## Genes
  N24_1831: single-stranded DNA-specific exonuclease [K07462; EC 3.1.-.-]
  N24_1916: single-stranded DNA-binding protein [K03111]
  N24_2531: single-stranded DNA-binding protein [K03111]
  N24_3063: single-stranded DNA-binding protein [K03111]
  recF (N24_0002): recombination protein F [K03629]
  recO (N24_2349): DNA repair protein RecO [K03584]
  recR (N24_0363): recombination protein RecR [K06187]
  recA (N24_2028): recombinase A [K03553]
  polA (N24_1442): DNA polymerase I [K02335; EC 2.7.7.7]
  ruvA (N24_1747): Holliday junction DNA helicase RuvA [K03550]
  ruvB (N24_1746): Holliday junction DNA helicase RuvB [K03551; EC 5.6.2.4]
  ruvC (N24_1748): Holliday junction resolvase [K01159; EC 3.1.21.10]
  recG (N24_0016): transcriptional regulator [K03655; EC 5.6.2.4]
  recG (N24_1430): ATP-dependent DNA helicase recG [K03655; EC 5.6.2.4]
  dnaE (N24_2202): DNA polymerase III subunit alpha [K02337; EC 2.7.7.7]
  dnaZX (N24_0361): DNA polymerase III subunits gamma and tau [K02343; EC 2.7.7.7]
  holA (N24_2421): DNA polymerase III subunit delta [K02340; EC 2.7.7.7]
  dnaX (N24_0440): DNA polymerase III subunit delta' [K02341; EC 2.7.7.7]
  polC (N24_2188): DNA polymerase III epsilon subunit [K02342; EC 2.7.7.7]
  N24_0366: DNA polymerase III subunit epsilon [K02342; EC 2.7.7.7]
  N24_1364: DNA polymerase III subunit epsilon [K02342; EC 2.7.7.7]
  N24_1404: DNA polymerase III epsilon subunit [K02342; EC 2.7.7.7]
  priA (N24_1684): primosome assembly protein PriA [K04066; EC 5.6.2.4]
